Organism: Solanum tuberosum
Source: MapMan bin assignment (PLAZA 5.0)

Genes assigned to this bin (3):
- LOC102583363 (vacuolar protein sorting-associated protein 35A-like)
- LOC102587668 (vacuolar protein sorting-associated protein 35B-like)
- LOC102599757 (vacuolar protein sorting-associated protein 35A-like)

MapMan bin: Vesicle trafficking > endocytic trafficking > Retromer-mediated protein recycling > Retromer complex > component VPS35
Identifier: 22.4.2.1.1
Parent bin: Vesicle trafficking > endocytic trafficking > Retromer-mediated protein recycling > Retromer complex
